5-phospho-alpha-D-ribose 1-diphosphate biosynthesis in Candidatus Atelocyanobacterium thalassa isolate ALOHA

Class: Metabolic intermediate biosynthesis. Proteins placed by automatic annotation (unreviewed entries).

Sub-pathway: 5-phospho-alpha-D-ribose 1-diphosphate from D-ribose 5-phosphate (route I)
Step 1 of 1: ribose-phosphate diphosphokinase (EC 2.7.6.1). Genes: prs (UCYN_04270, D3ENW3)
  D-ribose 5-phosphate + ATP = 5-phospho-alpha-D-ribose 1-diphosphate + AMP + H(+) [RHEA:15609]
